Target: WDR88
Organism: Homo sapiens
Evidence: text mining, prediction, high-throughput screens or automatic expansion of pathway diagrams; not curated as such by hand
Identifier: Q6ZMY6
Protein name: WD repeat-containing protein 88

Text-mined or predicted regulation:
1. Transcription factors without a cited paper, each regulates transcription of WDR88: AR, CEBPA, CTCF, EGR1, ETS1, FOS, FOXP1, HNF4A, SOX2, STAT1, TAL1, TFAP2C, VDR, ZNF263 [PAZAR, DoRothEA confidence D]

Intercellular roles and location: intracellular